Organism: Goekera deserti. Proteins placed by automatic annotation (unreviewed entries).

Member: glycerol-3-phosphate dehydrogenase [NAD(P)(+)] (EC 1.1.1.94); glycerol-3-phosphate dehydrogenase (NAD(+)) (EC 1.1.1.8). Genes: gpsA (G1H19_17365, A0A7K3WJ59)
  sn-glycerol 3-phosphate + NAD(+) = dihydroxyacetone phosphate + NADH + H(+) [RHEA:11092]
  sn-glycerol 3-phosphate + NADP(+) = dihydroxyacetone phosphate + NADPH + H(+) [RHEA:11096]

Pathway: glycerophospholipid metabolism (membrane lipid metabolism) in Goekera deserti.
